Organism: Rothia dentocariosa. Proteins placed by automatic annotation (unreviewed entries).

Sub-pathway: menaquinol from 1,4-dihydroxy-2-naphthoate
Step 1 of 2: 1,4-dihydroxy-2-naphthoate polyprenyltransferase (EC 2.5.1.74). Genes: menA (CRM92_04955, A0A2A8D8N3)
  an all-trans-polyprenyl diphosphate + 1,4-dihydroxy-2-naphthoate + H(+) = a 2-demethylmenaquinol + CO2 + diphosphate [RHEA:26478]
Step 2 of 2: demethylmenaquinone methyltransferase (EC 2.1.1.163). Genes: menG (CRM92_04885, A0A2A8D8Y4)
  a 2-demethylmenaquinol + S-adenosyl-L-methionine = a menaquinol + S-adenosyl-L-homocysteine + H(+) [RHEA:42640]

Not placed at a step:
Member: o-succinylbenzoate synthase (EC 4.2.1.113). Genes: menC (CRM92_04915, A0A2A8D8S0)
  (1R,6R)-6-hydroxy-2-succinyl-cyclohexa-2,4-diene-1-carboxylate = 2-succinylbenzoate + H2O [RHEA:10196]
Member: 2-succinyl-5-enolpyruvyl-6-hydroxy-3-cyclohexene-1-carboxylic-acid synthase (EC 2.2.1.9). Genes: menD (CRM92_04920, A0A2A8D9B6)
  isochorismate + 2-oxoglutarate + H(+) = 5-enolpyruvoyl-6-hydroxy-2-succinyl-cyclohex-3-ene-1-carboxylate + CO2 [RHEA:25593]
Member: 1,4-dihydroxy-2-naphthoyl-CoA synthase (EC 4.1.3.36). Genes: menB (CRM92_04945, A0A2A8D992)
  2-succinylbenzoyl-CoA + H(+) = 1,4-dihydroxy-2-naphthoyl-CoA + H2O [RHEA:26562]

Pathway: menaquinone biosynthesis (quinol/quinone metabolism) in Rothia dentocariosa.
